One subsystem of KBase model GCF_001597285.1, a genome-scale metabolic model of Aquipseudomonas alcaligenes: 9 reactions and 6 genes.
The model file names no subsystems; reactions are grouped by the subsystem or pathway that their identifiers have in BiGG, VMH, KEGG or MetaCyc, so a group may be only a fragment of its pathway.

1. D-ribulose 5-phosphate formate-lyase (L-3,4-dihydroxybutan-2-one 4-phosphate-forming), EC 4.1.99.12
   D-Ribulose5-phosphate => Formate + H+ + 3-4-dihydroxy-2-butanone4-phosphate  (cytosol)
   Genes: ribA and ribBA

2. 5-amino-6-(D-ribitylamino)uracil butanedionetransferase, EC 2.5.1.78
   4--1-D-Ribitylamino-5-aminouracil + 3-4-dihydroxy-2-butanone4-phosphate <=> 2 H2O + Phosphate + H+ + 6-7-Dimethyl-8--1-D-ribityllumazine  (cytosol)
   Genes: ribH

3. 6,7-Dimethyl-8-(1-D-ribityl)lumazine:6,7-dimethyl-8-(1-D-ribityl)lumazine 2,3-butanediyltransferase, EC 2.5.1.9
   H+ + 2 6-7-Dimethyl-8--1-D-ribityllumazine => Riboflavin + 4--1-D-Ribitylamino-5-aminouracil  (cytosol)
   Genes: A0T30_RS19480

4. ATP:riboflavin 5'-phosphotransferase, EC 2.7.1.26
   ATP + Riboflavin <=> ADP + FMN + H+  (cytosol)
   Genes: ribF

5. ATP:FMN adenylyltransferase, EC 2.7.7.2
   ATP + FMN => PPi + FAD  (cytosol)
   Genes: ribF

6. GTP 7,8-8,9-dihydrolase (diphosphate-forming), EC 3.5.4.25
   3 H2O + GTP => PPi + Formate + 3 H+ + 2,5-Diamino-6-(5'-phosphoribosylamino)-4-pyrimidineone  (cytosol)
   Genes: ribA and ribBA

7. 2,5-Diamino-6-hydroxy-4-(5-phosphoribosylamino)-pyrimidine 2-aminohydrolase, EC 3.5.4.26
   H2O + H+ + 2,5-Diamino-6-(5'-phosphoribosylamino)-4-pyrimidineone => NH3 + 5-Amino-6--5-phosphoribosylaminouracil  (cytosol)
   Genes: ribD

8. 5-amino-6-(5-phosphoribitylamino)uracil:NADP+ 1'-oxidoreductase, EC 1.1.1.193
   NADP + 5-Amino-6--5-phosphoribitylaminouracil <=> NADPH + H+ + 5-Amino-6--5-phosphoribosylaminouracil  (cytosol)
   Genes: ribD

9. pyrimidine phosphatase, EC 3.1.3.-, 3.1.3.104
   H2O + 5-Amino-6--5-phosphoribitylaminouracil => Phosphate + 4--1-D-Ribitylamino-5-aminouracil  (cytosol)

Subsystem: Riboflavin metabolism